Pectin degradation in Streptomyces spongiae

Class: Glycan metabolism. Proteins placed by automatic annotation (unreviewed entries).

Sub-pathway: 2-dehydro-3-deoxy-D-gluconate from pectin
Step 1 of 5: pectinesterase (EC 3.1.1.11). Genes: FNH08_07740 (A0A5N8XC88)
  [(1->4)-alpha-D-galacturonosyl methyl ester](n) + n H2O = [(1->4)-alpha-D-galacturonosyl](n) + n methanol + n H(+) [RHEA:22380]
